Organism: Kineothrix alysoides. Proteins placed by automatic annotation (unreviewed entries).

Sub-pathway: UDP from UMP (UMPK route)
Step 1 of 1: UMP kinase (EC 2.7.4.22). Genes: pyrH (EDD76_11126, A0A4V2QBI0)
  UMP + ATP = UDP + ADP [RHEA:24400]

Sub-pathway: CTP from UDP
Step 2 of 2: CTP synthase (glutamine hydrolyzing) (EC 6.3.4.2). Genes: pyrG (EDD76_11854, A0A4R1QPK4)
  UTP + L-glutamine + ATP + H2O = CTP + L-glutamate + ADP + phosphate + 2 H(+) [RHEA:26426]
  UTP + NH4(+) + ATP = CTP + ADP + phosphate + 2 H(+) [RHEA:16597]
  L-glutamine + H2O = L-glutamate + NH4(+) [RHEA:15889]

Pathway: CTP biosynthesis via de novo pathway (pyrimidine metabolism) in Kineothrix alysoides.
